Organism: Bos taurus

Ligands in cell-cell communication lists:
MYOC (Myocilin): listed by ConnectomeDB2025; inferred from the human pair; PMID 19188438
WNT1: listed by ConnectomeDB2025; inferred from the human pair; PMID 21752258
WNT10A: listed by ConnectomeDB2025; inferred from the human pair; PMID 28733458
WNT2 (Protein Wnt-2): listed by ConnectomeDB2025; inferred from the human pair; PMID 10557084
WNT3: listed by ConnectomeDB2025; inferred from the human pair; PMID 10557084, 28733458
WNT3A: listed by ConnectomeDB2025; inferred from the human pair; PMID 10557084, 25605717, 28733458
WNT4: listed by ConnectomeDB2025; inferred from the human pair; PMID 31216173
WNT5A: listed by ConnectomeDB2025; inferred from the human pair; PMID 25605717
WNT5B: listed by ConnectomeDB2025; inferred from the human pair; PMID 25605717
WNT7A: listed by ConnectomeDB2025; inferred from the human pair; PMID 28733458
WNT7B: listed by ConnectomeDB2025; inferred from the human pair; PMID 15923619, 28733458
WNT9A: listed by ConnectomeDB2025; inferred from the human pair; PMID 28733458

Receptor: FZD1